Ether lipid metabolism in Paramecium tetraurelia strain d4-2
Subsystem of Path2Models BMID000000140938, a genome-scale metabolic model of Paramecium tetraurelia strain d4-2. It holds 10 reactions and 16 genes.
The model assigns no subsystems; reactions are grouped by the KEGG pathway of their KEGG reaction, so a group may be only a fragment of its pathway. Arrows are two-way because the pipeline did not curate directions.

reaction | equation | compartment | EC | gene rule | PMID
1-Acyl-glycerone-3-phosphate:long-chain-alcohol O-3-phospho-2-oxopropanyltransferase | 1-acylglycerone 3-phosphate + fatty alcohol <=> Long-chain acid anion + O-alkylglycerone phosphate | intracellular | 2.5.1.26 | GSPATT00008502001 or GSPATT00027743001 | -
1-Alkyl-2-acetyl-sn-glycero-3-phosphocholine acetohydrolase | H(+) + 1-alkyl-sn-glycero-3-phosphocholine + acetate <=> 1-alkyl-2-acetyl-sn-glycero-3-phosphocholine + H2O | intracellular | 3.1.1.47 | GSPATT00007594001 or GSPATT00030358001 or GSPATT00034332001 or GSPATT00003417001 | -
Acetyl-CoA:1-alkyl-sn-glycero-3-phosphocholine 2-O-acetyltransferase | 1-alkyl-sn-glycero-3-phosphocholine + acetyl-CoA(4-) <=> CoA + 1-alkyl-2-acetyl-sn-glycero-3-phosphocholine | intracellular | 2.3.1.67 | GSPATT00003417001 or GSPATT00007594001 or GSPATT00030358001 or GSPATT00034332001 | -
Acyl-CoA:1-alkyl-sn-glycero-3-phosphocholine O-acyltransferase | 1-alkyl-sn-glycero-3-phosphocholine + acyl-CoA <=> CoA + 2-acyl-1-alkyl-sn-glycero-3-phosphocholine | intracellular | 2.3.1.23, 2.3.1.63 | GSPATT00003417001 | -
Plasmanylcholine 2-acylhydrolase | 1-alkyl-sn-glycero-3-phosphocholine + fatty acid anion <=> 2-acyl-1-alkyl-sn-glycero-3-phosphocholine + H2O | intracellular | 3.1.1.4 | GSPATT00003417001 | -
1-Alkyl-2-acyl-sn-glycero-3-phosphate phosphohydrolase | H2O + 2-Acyl-1-alkyl-sn-glycero-3-phosphate <=> 2 H(+) + phosphate + 1-alkyl-2-acyl-sn-glycerol | intracellular | 3.1.3.4 | GSPATT00038553001 | -
CDPethanolamine:1-alkyl-2-acylglycerol ethanolaminephosphotransferase | CDP-ethanolamine(1-) + 1-alkyl-2-acyl-sn-glycerol <=> CMP + 1-alkyl-2-acyl-sn-glycero-3-phosphoethanolamine | intracellular | 2.7.8.1 | GSPATT00003954001 or GSPATT00006912001 or GSPATT00009944001 or GSPATT00027297001 or GSPATT00031205001 or GSPATT00031212001 | -
R07384 | H(+) + 1-(alk-1-enyl)-2-acyl-sn-glycero-3-phosphoethanolamine + CMP <=> 1-O-(alk-1-enyl)-2-O-acylglycerol + CDP-ethanolamine(1-) | intracellular | 2.7.8.1 | GSPATT00003954001 or GSPATT00006912001 or GSPATT00009944001 or GSPATT00027297001 or GSPATT00031205001 or GSPATT00031212001 | -
Plasmenylethanolamine ethanolamine phosphohydrolase | H(+) + phosphoethanolamine + 1-O-(alk-1-enyl)-2-O-acylglycerol <=> 1-(alk-1-enyl)-2-acyl-sn-glycero-3-phosphoethanolamine + H2O | intracellular | 3.1.4.3 | GSPATT00003954001 or GSPATT00006912001 or GSPATT00009944001 or GSPATT00027297001 or GSPATT00031205001 or GSPATT00031212001 | -
R07385 | H(+) + 1-(alk-1-enyl)-2-acyl-sn-glycero-3-phosphoethanolamine + H2O <=> ethanolamine + 2-Acyl-1-(1-alkenyl)-sn-glycero-3-phosphate | intracellular | 3.1.4.4 | GSPATT00005818001 or GSPATT00019109001 or GSPATT00028757001 | -